D-tagatose 6-phosphate degradation in Peribacillus glennii

Class: Carbohydrate metabolism. Proteins placed by automatic annotation (unreviewed entries).

Sub-pathway: D-glyceraldehyde 3-phosphate and glycerone phosphate from D-tagatose 6-phosphate
Step 1 of 2: tagatose-6-phosphate kinase (EC 2.7.1.144). Genes: rbsK (D0466_04580, A0A372LFW3)
  D-tagatofuranose 6-phosphate + ATP = D-tagatofuranose 1,6-bisphosphate + ADP + H(+) [RHEA:12420]
